3-deoxy-D-manno-octulosonate biosynthesis in Leptospira semungkisensis

Class: Carbohydrate biosynthesis. Proteins placed by automatic annotation (unreviewed entries).

Sub-pathway: 3-deoxy-D-manno-octulosonate from D-ribulose 5-phosphate
Step 2 of 3: 3-deoxy-8-phosphooctulonate synthase (EC 2.5.1.55). Genes: kdsA (EHO59_14705, A0A4R9FKS2)
  D-arabinose 5-phosphate + phosphoenolpyruvate + H2O = 3-deoxy-alpha-D-manno-2-octulosonate-8-phosphate + phosphate [RHEA:14053]
